GMP biosynthesis via salvage pathway in Halomonas icarae

Class: Purine metabolism. Proteins placed by automatic annotation (unreviewed entries).

Sub-pathway: GMP from guanine
Step 1 of 1: hypoxanthine phosphoribosyltransferase (EC 2.4.2.8); xanthine phosphoribosyltransferase (EC 2.4.2.22). Genes: gpt (GRB80_03595, A0A7X5AK38)
  GMP + diphosphate = guanine + 5-phospho-alpha-D-ribose 1-diphosphate [RHEA:25424]
  IMP + diphosphate = hypoxanthine + 5-phospho-alpha-D-ribose 1-diphosphate [RHEA:17973]
  XMP + diphosphate = xanthine + 5-phospho-alpha-D-ribose 1-diphosphate [RHEA:10800]
